Pathway: Valine, leucine and isoleucine biosynthesis - Paenibacillus baekrokdamisoli
KEGG pathway pbk00290
Organism: Paenibacillus baekrokdamisoli (Prokaryotes > Bacteria > Bacilli > Paenibacillus)
Projected from a reference pathway through KEGG orthologs, so not all of it need apply to this organism.
Class: Metabolism > Amino acid metabolism

Valine/isoleucine biosynthesis, pyruvate => valine / 2-oxobutanoate => isoleucine (module M00019, complete in this genome):
1. Pyruvate => (S)-2-Acetolactate. (S)-2-Acetolactate + CO2 <=> 2 Pyruvate (R00226, EC 2.2.1.6). Catalysed by acetolactate synthase I/II/III large subunit: Back11_47740, alsS (Back11_61720); acetolactate synthase I/III small subunit: ilvH (Back11_61730).
2. (S)-2-Acetolactate <=> 3-Hydroxy-3-methyl-2-oxobutanoic acid (R05071, EC 1.1.1.86). Catalysed by ketol-acid reductoisomerase: ilvC2 (Back11_61740).
3. 3-Hydroxy-3-methyl-2-oxobutanoic acid <=> (R)-2,3-Dihydroxy-3-methylbutanoate. (R)-2,3-Dihydroxy-3-methylbutanoate + NADP+ <=> 3-Hydroxy-3-methyl-2-oxobutanoic acid + NADPH + H+ (R04440, EC 1.1.1.86). Catalysed by ketol-acid reductoisomerase: ilvC2.
- Alternative to steps 2-3: (S)-2-Acetolactate => (R)-2,3-Dihydroxy-3-methylbutanoate. (R)-2,3-Dihydroxy-3-methylbutanoate + NADP+ <=> (S)-2-Acetolactate + NADPH + H+ (R04439, EC 1.1.1.86). Catalysed by ketol-acid reductoisomerase: ilvC2.
4. (R)-2,3-Dihydroxy-3-methylbutanoate => 3-Methyl-2-oxobutanoic acid. (R)-2,3-Dihydroxy-3-methylbutanoate <=> 3-Methyl-2-oxobutanoic acid + H2O (R04441, EC 4.2.1.9). Catalysed by dihydroxy-acid dehydratase: ilvD_3 (Back11_27740), ilvD_4 (Back11_34460).
5. 3-Methyl-2-oxobutanoic acid => L-Valine. L-Valine + 2-Oxoglutarate <=> 3-Methyl-2-oxobutanoic acid + L-Glutamate (R01214, EC 2.6.1.42). Catalysed by branched-chain amino acid aminotransferase: ilvE (Back11_06170), ilvK (Back11_18420).
6. New starting compound: 2-Oxobutanoate => (S)-2-Aceto-2-hydroxybutanoate. Pyruvate + 2-Oxobutanoate <=> (S)-2-Aceto-2-hydroxybutanoate + CO2 (R08648, EC 2.2.1.6). Catalysed by acetolactate synthase I/II/III large subunit: Back11_47740, alsS; acetolactate synthase I/III small subunit: ilvH.
7. (S)-2-Aceto-2-hydroxybutanoate <=> (R)-3-Hydroxy-3-methyl-2-oxopentanoate (R05069, EC 1.1.1.86). Catalysed by ketol-acid reductoisomerase: ilvC2.
8. (R)-3-Hydroxy-3-methyl-2-oxopentanoate <=> (R)-2,3-Dihydroxy-3-methylpentanoate. (R)-2,3-Dihydroxy-3-methylpentanoate + NADP+ <=> (R)-3-Hydroxy-3-methyl-2-oxopentanoate + NADPH + H+ (R05068, EC 1.1.1.86). Catalysed by ketol-acid reductoisomerase: ilvC2.
9. (R)-2,3-Dihydroxy-3-methylpentanoate => (S)-3-Methyl-2-oxopentanoic acid. (R)-2,3-Dihydroxy-3-methylpentanoate <=> (S)-3-Methyl-2-oxopentanoic acid + H2O (R05070, EC 4.2.1.9). Catalysed by dihydroxy-acid dehydratase: ilvD_3, ilvD_4.
10. (S)-3-Methyl-2-oxopentanoic acid => L-Isoleucine. L-Isoleucine + 2-Oxoglutarate <=> (S)-3-Methyl-2-oxopentanoic acid + L-Glutamate (R02199, EC 2.6.1.42). Catalysed by branched-chain amino acid aminotransferase: ilvE, ilvK.

Leucine biosynthesis, 2-oxoisovalerate => 2-oxoisocaproate (module M00432, complete in this genome):
1. 3-Methyl-2-oxobutanoic acid + Acetyl-CoA => alpha-Isopropylmalate. alpha-Isopropylmalate + CoA <=> Acetyl-CoA + 3-Methyl-2-oxobutanoic acid + H2O (R01213, EC 2.3.3.13). Catalysed by 2-isopropylmalate synthase: Back11_06730, leuA_1 (Back11_58760), leuA_2 (Back11_61750).
2. alpha-Isopropylmalate <=> (2R,3S)-3-Isopropylmalate. alpha-Isopropylmalate <=> 2-Isopropylmaleate + H2O (R03968, EC 4.2.1.33). Catalysed by 3-isopropylmalate/(R)-2-methylmalate dehydratase large subunit: leuC (Back11_10170); 3-isopropylmalate/(R)-2-methylmalate dehydratase small subunit: leuD (Back11_10180). Then: (2R,3S)-3-Isopropylmalate <=> 2-Isopropylmaleate + H2O (R04001, EC 4.2.1.33). Catalysed by 3-isopropylmalate/(R)-2-methylmalate dehydratase large subunit: leuC; 3-isopropylmalate/(R)-2-methylmalate dehydratase small subunit: leuD.
3. (2R,3S)-3-Isopropylmalate => 4-Methyl-2-oxopentanoate. (2R,3S)-3-Isopropylmalate + NAD+ <=> (2S)-2-Isopropyl-3-oxosuccinate + NADH + H+ (R04426, EC 1.1.1.85). Catalysed by 3-isopropylmalate dehydrogenase: leuB (Back11_61790). Then: 4-Methyl-2-oxopentanoate + CO2 <=> (2S)-2-Isopropyl-3-oxosuccinate (R01652). Non-enzymatic.

Isoleucine biosynthesis, pyruvate => 2-oxobutanoate (module M00535, partly present):
1. Pyruvate => (R)-2-Methylmalate. Reaction R07399. No gene is listed for this step.
2. (R)-2-Methylmalate => 2-Methylmaleate. (R)-2-Methylmalate <=> 2-Methylmaleate + H2O (R03896, EC 4.2.1.35). Catalysed by 3-isopropylmalate/(R)-2-methylmalate dehydratase large subunit: leuC; 3-isopropylmalate/(R)-2-methylmalate dehydratase small subunit: leuD.
3. 2-Methylmaleate => D-erythro-3-Methylmalate. 2-Methylmaleate + H2O <=> D-erythro-3-Methylmalate (R03898, EC 4.2.1.35). Catalysed by 3-isopropylmalate/(R)-2-methylmalate dehydratase large subunit: leuC; 3-isopropylmalate/(R)-2-methylmalate dehydratase small subunit: leuD.
4. D-erythro-3-Methylmalate => 2-Oxobutanoate. 2-Oxobutanoate + CO2 + NADH + H+ <=> D-erythro-3-Methylmalate + NAD+ (R00994, EC 1.1.1.85). Catalysed by 3-isopropylmalate dehydrogenase: leuB.

Further reactions:
- L-Threonine => 2-Oxobutanoate. L-Threonine <=> 2-Oxobutanoate + Ammonia (R00996, EC 4.3.1.19). Catalysed by threonine dehydratase: ilvA (Back11_40950).
- L-Leucine <=> 4-Methyl-2-oxopentanoate. L-Leucine + 2-Oxoglutarate <=> 4-Methyl-2-oxopentanoate + L-Glutamate (R01090, EC 2.6.1.42). Catalysed by branched-chain amino acid aminotransferase: ilvE, ilvK.

Modules complete in this genome:
- Valine/isoleucine biosynthesis, pyruvate => valine / 2-oxobutanoate => isoleucine (M00019)
- Isoleucine biosynthesis, threonine => 2-oxobutanoate => isoleucine (M00570)
- Leucine biosynthesis, 2-oxoisovalerate => 2-oxoisocaproate (M00432)
